# Phytohormone action > signalling peptides > NCRP (non-cysteine-rich-peptide) category > IDL-peptide activity > IDA/IDL-peptide receptor (HAESA)

Organism: Sorghum bicolor
Source: MapMan bin assignment (PLAZA 5.0)

Genes assigned to this bin (4):
- LOC8054567 (receptor-like protein kinase HSL1)
- LOC8067286 (receptor-like protein kinase HSL1)
- LOC8069999 (receptor-like protein kinase HSL1)
- LOC8078072 (receptor-like protein kinase HSL1)

Identifier: 11.10.1.5.2
Parent bin: Phytohormone action > signalling peptides > NCRP (non-cysteine-rich-peptide) category > IDL-peptide activity
